# Protein translocation > chloroplast > inner envelope TIC translocation system > AAA-ATPase motor complex > FtsH12-FtsHi subcomplex > component FtsH12

Organism: Trochodendron aralioides
Source: MapMan bin assignment (PLAZA 5.0)

Genes assigned to this bin (1):
- TAR627G0133

Identifier: 23.1.3.4.1.1
Parent bin: Protein translocation > chloroplast > inner envelope TIC translocation system > AAA-ATPase motor complex > FtsH12-FtsHi subcomplex
